(7Z,10Z,13Z)-hexadecatrienoate biosynthesis

Organism: Solanum melongena
Source: EggplantCyc enzyme list, placed on PMN pathways by enzyme name (computationally predicted pathway/genome database)

Identifier: PWY-7590
Pathway class: Polyunsaturated Fatty Acid Biosynthesis
Evidence in the reference record: computational

Summary (from the reference record of this pathway):
Plants that accumulate (7Z,10Z,13Z)-hexadeca-7,10,13-trienoate are termed 16:3 plants and include Brassica napus (rape), Spinacia oleracea (spinach), and Arabidopsis thaliana. In these plants, (7Z,10Z,13Z)-hexadeca-7,10,13-trienoate is the second-most-abundant fatty acid after α-linolenate, and can comprise up to 30% of the total fatty acid [PMID 3741384]. This polyunsaturated fatty acid is confined to the sn-2 position of monogalactosyldiacylglycerol (MGDG) and is a functional component of thylakoid membranes. (7Z,10Z,13Z)-Hexadecatrienoate is produced from palmitate which is incorporated into the lipid in a three-step desaturation pathway. The three desaturation reactions are catalyzed sequentially by ADS3, FAD6 [PMID 15377388], and FAD7 [PMID 8226956] or FAD8 [PMID 12232435].

Steps:
1. a [glycerolipid]-palmitate + dioxygen + 2 reduced ferredoxin [iron-sulfur] cluster + 2 H+ => a [glycerolipid]-(7Z)-hexadecenoate + 2 H2O + 2 oxidized ferredoxin [iron-sulfur] cluster (EC 1.14.19.42; RXN-16048)
   enzyme: palmitoyl-lipid 7-desaturase, encoded by SME2.5_00877.1_G00008.1
2. a [glycerolipid]-(7Z)-hexadecenoate + 2 reduced ferredoxin [iron-sulfur] cluster + dioxygen + 2 H+ => a [glycerolipid]-(7Z,10Z)-hexadecadienoate + 2 oxidized ferredoxin [iron-sulfur] cluster + 2 H2O (EC 1.14.19.23; RXN-16047)
   no enzyme is linked to this step in the database
3. a [glycerolipid]-(7Z,10Z)-hexadecadienoate + dioxygen + 2 reduced ferredoxin [iron-sulfur] cluster + 2 H+ => a [glycerolipid]-(7Z,10Z,13Z)-hexadecatrienoate + 2 H2O + 2 oxidized ferredoxin [iron-sulfur] cluster (EC 1.14.19.35; RXN-16049)
   no enzyme is linked to this step in the database

Genes (1): SME2.5_00877.1_G00008.1
